Erc2
Organism: Rattus norvegicus (translated from human by orthology)
Identifier: Q8K3M6
Protein name: ERC protein 2

Regulation collected from pathway and interaction resources:
Phosphorylation at Ser45 by Brsk1 [PhosphoSite]